Pathway: Virion - Hepatitis viruses - Malassezia japonica
KEGG pathway mjp03272
Organism: Malassezia japonica (Eukaryotes > Fungi > Basidiomycetes > Malasseziomycetes)
Genes are placed on KEGG's reference pathway by orthology. The organism may not use every step.
Only part of this genome's gene assignments is listed here.
Class: Genetic Information Processing > Information processing in viruses

## Genes
MJAP1_001721 (85225370): charged multivesicular body protein 1 [K12197]
